EMBL GEMs Thermobifida halotolerans YIM 90462: Aromatic Compounds Degradation, B Ketoadipate pathway
Organism: Thermobifida halotolerans YIM 90462
8 reactions and 8 genes.
The model file names no subsystems; reactions are grouped by the subsystem or pathway that their identifiers have in BiGG, VMH, KEGG or MetaCyc, so a group may be only a fragment of its pathway.

reaction | equation | compartment | EC | gene rule | PMID
4HBHYOX: 4 hydroxybenzoate NADPHoxygen oxidoreductase  3 hydroxylating | 4-Hydroxybenzoate + H+ + NADPH + O2 → H2O + NADP+ + 3,4-Dihydroxybenzoate | cytosol | 1.14.13.33 | WP_068687875.1 | -
PCADYOX: Protocatechuate 3 4 dioxygenase | O2 + 3,4-Dihydroxybenzoate → 2 H+ + Cis,cis-Butadiene-1,2,4-tricarboxylate | cytosol | 1.13.11.3 | WP_068687879.1 and WP_068687880.1 | -
MUCCY_kt: MUCCY kt | H+ + Cis,cis-Butadiene-1,2,4-tricarboxylate → 4-Carboxymuconolactone | cytosol | 5.5.1.2 | WP_068687969.1 | -
4CMLCL_kt: 4CMLCL kt | H+ + 4-Carboxymuconolactone → CO2 + 5-Oxo-4,5-dihydrofuran-2-acetate | cytosol | 4.1.1.44 | WP_068687876.1 | -
OXOAEL: 3-oxoadipate enol-lactone hydrolase | H2O + 5-Oxo-4,5-dihydrofuran-2-acetate → H+ + 3-Oxoadipate | cytosol | 3.1.1.24 | WP_068687877.1 | -
3OADPCOAT: 3-oxoadipate CoA-transferase | Succinyl-CoA + 3-Oxoadipate → 3-Oxoadipyl-CoA + Succinate | cytosol | 2.8.3.6 | - | -
VNDH: VanillinNAD oxidoreductase | H2O + NAD+ + Vanillin → 2 H+ + NADH + Vanillate | cytosol | 1.2.1.67 | - | -
VNTDM: Vanillateoxygen oxidoreductase  demethylating | H+ + NADH + O2 + Vanillate → Formaldehyde + H2O + NAD+ + 3,4-Dihydroxybenzoate | cytosol | 1.14.13.82 | WP_068693910.1 and WP_084012563.1 | -

Genes: WP_068687876.1, WP_068687875.1, WP_068687969.1, WP_068687877.1, WP_068687879.1, WP_068687880.1, WP_068693910.1, WP_084012563.1